Pathway: Flagellar assembly - Nitrospirillum viridazoti
KEGG pathway nao02040
Organism: Nitrospirillum viridazoti (Prokaryotes > Bacteria > Alphaproteobacteria > Nitrospirillum)
Derived from the reference map by orthology, which does not show that the pathway is active here.
Class: Cellular Processes > Cell motility

Genes:
fliE (Y958_06055): flagellar hook-basal body complex protein FliE [K02408]
fliF (Y958_08920): flagellar M-ring protein FliF [K02409]
Y958_14170: flagellar motor switch protein FliG [K02410]
Y958_08925: hypothetical protein [K02411]
fliI (Y958_08985): flagellum-specific ATP synthase FliI [K02412; EC 7.4.2.8]
Y958_08980: hypothetical protein [K02413]
Y958_08465: hypothetical protein [K02414]
Y958_05970: flagellar basal body protein FliL [K02415]
Y958_07195: hypothetical protein [K02415]
Y958_05975: flagellar motor switch protein FliM [K02416]
fliN (Y958_06265): flagellar motor switch protein FliN [K02417]
fliN (Y958_08930): flagellar motor switch protein FliN [K02417]
Y958_06030: hypothetical protein [K02418]
fliP (Y958_06025): flagellar biosynthetic protein FliP [K02419]
fliQ (Y958_06060): flagellar biosynthetic protein FliQ [K02420]
fliR (Y958_06065): flagellar biosynthetic protein FliR [K02421]
flhA (Y958_08945): flagellar biosynthesis protein FlhA [K02400]
flhB (Y958_06070): flagellar biosynthesis protein FlhB [K02401]
flgA (Y958_08420): flagella basal body P-ring formation protein FlgA [K02386]
flgB (Y958_06045): flagellar basal-body rod protein FlgB [K02387]
flgC (Y958_06050): flagellar basal body rod protein FlgC [K02388]
Y958_08470: flagellar hook capping protein [K02389]
Y958_19755: flagellar biosynthesis protein FlgD [K02389]
Y958_17625: hypothetical protein [K02390]
Y958_19760: flagellar hook protein FlgE [K02390]
flgF (Y958_08410): flagellar basal-body rod protein FlgF [K02391]
flgG (Y958_08415): flagellar basal-body rod protein FlgG [K02392]
Y958_08425: flagellar basal body L-ring protein [K02393]
flgI (Y958_08450): flagellar biosynthesis protein FlgA [K02394]
Y958_08455: hypothetical protein [K02395]
flgK (Y958_17610): flagellar hook-associated protein FlgK [K02396]
flgK (Y958_19775): flagellar hook-associated protein FlgK [K02396]
Y958_19780: hypothetical protein [K02397]
Y958_13655: flagellin [K02406]
Y958_19300: flagellin [K02406]
Y958_19785: flagellin [K02406]
Y958_19790: flagellar hook protein FliD [K02407]
Y958_19795: hypothetical protein [K02422]
Y958_02000: flagellar motor protein MotA [K02556]
Y958_08675: hypothetical protein [K02556]
motA (Y958_08685): flagellar motor stator protein MotA [K02556]
Y958_08935: flagellar motor protein MotA [K02556]
motA (Y958_12340): flagellar motor stator protein MotA [K02556]
Y958_02005: hypothetical protein [K02557]
Y958_06005: hypothetical protein [K02557]
Y958_07105: chemotaxis protein MotB [K02557]
Y958_09055: flagellar motor protein MotB [K02557]
Y958_10420: RNA polymerase sigma factor RpoD [K03086]
rpoN (Y958_01600): RNA polymerase sigma-54 factor [K03092]
Y958_08940: sigma-54-dependent Fis family transcriptional regulator [K10943]
